# Polyketide sugar unit biosynthesis - Verrucomicrobium sp. GAS474
KEGG pathway veg00523
Organism: Verrucomicrobium sp. GAS474 (Prokaryotes > Bacteria > Verrucomicrobiota > Verrucomicrobium)
Derived from the reference map by orthology, which does not show that the pathway is active here.
Class: Metabolism > Metabolism of terpenoids and polyketides

dTDP-L-Rha biosynthesis, Glc-1P => dTDP-L-Rha (module M00793, partly present):
Step 1: D-Glucose 1-phosphate => dTDP-glucose. dTTP + D-Glucose 1-phosphate <=> Diphosphate + dTDP-glucose (R02328, EC 2.7.7.24). Catalysed by glucose-1-phosphate thymidylyltransferase: SAMN05444156_0385.
Step 2: dTDP-glucose => dTDP-4-oxo-6-deoxy-D-glucose. dTDP-glucose <=> dTDP-4-oxo-6-deoxy-D-glucose + H2O (R06513, EC 4.2.1.46). Catalysed by dTDP-glucose 4,6-dehydratase: SAMN05444156_0386, SAMN05444156_0976, SAMN05444156_1931.
Step 3: dTDP-4-oxo-6-deoxy-D-glucose => dTDP-4-dehydro-beta-L-rhamnose. Reaction R06514. No gene is listed for this step.
Step 4: dTDP-4-dehydro-beta-L-rhamnose => dTDP-L-rhamnose. Reaction R02777. No gene is listed for this step.
